Pathway: Linoleic acid metabolism - Mytilus californianus (California mussel)
KEGG pathway mcaf00591
Organism: Mytilus californianus (California mussel) (Eukaryotes > Animals > other Protostomes > Mollusks)
The steps and any description are KEGG's general ones. This genome's genes are matched to them by orthology.
Class: Metabolism > Lipid metabolism

Reactions:
* Phosphatidylcholine => Linoleate. Phosphatidylcholine + H2O <=> 1-Acyl-sn-glycero-3-phosphocholine + Linoleate (R07064, EC 3.1.1.4). Catalysed by secretory phospholipase A2: 127719686; cytosolic phospholipase A2: 127728052, 127738371; calcium-independent phospholipase A2: 127707687.
* Linoleate => 9(10)-EpOME. Linoleate + Oxygen + NADPH + H+ <=> 9(10)-EpOME + NADP+ + H2O (R07055, EC 1.14.14.1). Catalysed by cytochrome P450 family 2 subfamily J: 127723994; cytochrome P450 family 3 subfamily A: 127700684, 127705384, 127719044, 127720136, 127720457, 127720458, 127720497.
* Linoleate => 12(13)-EpOME. Linoleate + Oxygen + NADPH + H+ <=> 12(13)-EpOME + NADP+ + H2O (R07056, EC 1.14.14.1). Catalysed by cytochrome P450 family 2 subfamily J: 127723994; cytochrome P450 family 3 subfamily A: 127700684, 127705384, 127719044, 127720136, 127720457, 127720458, 127720497.
